L-lysine degradation via saccharopine pathway in gamma proteobacterium HTCC2207

Class: Amino-acid degradation. Proteins placed by automatic annotation (unreviewed entries).

Sub-pathway: glutaryl-CoA from L-lysine
Step 6 of 6: dihydrolipoyllysine-residue succinyltransferase (EC 2.3.1.61). Genes: GB2207_02487 (Q1YT52)
  N(6)-[(R)-dihydrolipoyl]-L-lysyl-[protein] + succinyl-CoA = N(6)-[(R)-S(8)-succinyldihydrolipoyl]-L-lysyl-[protein] + CoA [RHEA:15213]
